AGORA2 Paenibacillus daejeonensis DSM 15491: Glutamate metabolism
Organism: Paenibacillus daejeonensis DSM 15491
11 reactions and 16 genes.
Reactions are grouped by the subsystem they have in other AGORA2 strains.

reaction | equation | compartment | EC | gene rule | PMID
GLUR: glutamate racemase | D-Glutamate <-> L-glutamate | cytoplasm | 5.1.1.3 | 1122917.3.5002.peg | -
GLNS: Glutamine Synthetase | ATP + L-glutamate + Ammonium -> ADP + L-glutamine + H+ + phosphate | cytoplasm | 6.3.1.2 | 1122917.3.4388_18.peg or 1122917.3.6279_18.peg | -
GLUN: glutaminase | L-glutamine + H2O -> L-glutamate + Ammonium | cytoplasm | 1.4.1.13, 1.4.7.1, 3.5.1.2, 3.5.1.38, 4.3.3.6, 6.3.4.2, 6.3.5.2, 6.3.5.4, 6.3.5.5 | 1122917.3.3453.peg | -
GLUDC: Glutamate Decarboxylase | L-glutamate + H+ -> 4-Aminobutanoate + CO2 | cytoplasm | 4.1.1.15 | g.29647.CDS.783 or g.29647.CDS.5678 | -
GLUDxi: glutamate dehydrogenase (NAD) | L-glutamate + H2O + NAD+ -> 2-Oxoglutarate + H+ + NADH + Ammonium | cytoplasm | 1.4.1.4 | 1122917.3.4741_6.peg or 1122917.3.991.peg | -
GLUDy: glutamate dehydrogenase (NADP) | L-glutamate + H2O + NADP+ <-> 2-Oxoglutarate + H+ + NADPH + Ammonium | cytoplasm | 1.4.1.4 | 1122917.3.2789_8.peg or 1122917.3.991.peg | -
GLUOX: L-Glutamate:NADP+ oxidoreductase (transaminating) | 2 L-glutamate + NADP+ <-> 2-Oxoglutarate + L-glutamine + H+ + NADPH | cytoplasm | 1.4.1.13 | g.29647.CDS.2133 and g.29647.CDS.4356 | -
GLUSx: glutamate synthase (NADH2) | 2-Oxoglutarate + L-glutamine + H+ + NADH -> 2 L-glutamate + NAD+ | cytoplasm | 1.4.1.13 | 1122917.3.2611_1.peg or 1122917.3.4343_2.peg | -
GLUSy: glutamate synthase (NADPH) | 2-Oxoglutarate + L-glutamine + H+ + NADPH -> 2 L-glutamate + NADP+ | cytoplasm | 1.4.1.13 | 1122917.3.peg.2611 or 1122917.3.peg.4343 | -
P5CD: 1-pyrroline-5-carboxylate dehydrogenase | 1-Pyrroline-5-carboxylate + 2 H2O + NAD+ -> L-glutamate + H+ + NADH | cytoplasm | 1.5.1.12 | g.29647.CDS.35 | -
PUTA3: 1-pyrroline-5-carboxylate dehydrogenase | L-Glutamate 5-semialdehyde + H2O + NAD+ -> L-glutamate + 2 H+ + NADH | cytoplasm | 1.5.1.12 | g.29647.CDS.35 | -